Lysine metabolism in Actinomyces urogenitalis DSM 15434
Subsystem of AGORA2 Actinomyces urogenitalis DSM 15434, a genome-scale metabolic model of Actinomyces urogenitalis DSM 15434, version 2.01. It holds 10 reactions and 11 genes.

- L-Aspartate 4-semialdehyde + Pyruvate ⇌ 4-hydroxy-tetrahydrodipicolinate + Water + proton in the cytosol. 4-hydroxy-tetrahydrodipicolinate synthase, encoded by 525246.3.1067.peg or 525246.3.1824.peg or 525246.3.1997.peg.
- 4-hydroxy-tetrahydrodipicolinate + proton + Nicotinamide adenine dinucleotide - reduced ⇌ Water + Nicotinamide adenine dinucleotide + 2,3,4,5-Tetrahydrodipicolinate in the cytosol. 4-hydroxy-tetrahydrodipicolinate reductase, encoded by 525246.3.1065.peg.
- 2,3-Dihydrodipicolinate + proton + Nicotinamide adenine dinucleotide phosphate - reduced ⇌ Nicotinamide adenine dinucleotide phosphate + 2,3,4,5-Tetrahydrodipicolinate in the cytosol. Dihydrodipicolinate reductase (NADPH), reversible (EC 1.3.1.26), no gene assigned.
- Water + Succinyl-CoA + 2,3,4,5-Tetrahydrodipicolinate → Coenzyme A + N-Succinyl-2-L-amino-6-oxoheptanedioate in the cytosol. tetrahydrodipicolinate succinylase (EC 2.3.1.117), encoded by 525246.3.1570.peg.
- 2-Oxoglutarate + N-Succinyl-LL-2,6-diaminoheptanedioate ⇌ L-glutamate + N-Succinyl-2-L-amino-6-oxoheptanedioate in the cytosol. succinyldiaminopimelate transaminase (EC 2.6.1.17), encoded by 525246.3.1567_9.peg.
- N2-Acetyl-L-aminoadipyl-delta-phosphate + Nicotinamide adenine dinucleotide phosphate - reduced → N2-Acetyl-L-aminoadipate semialdehyde + Nicotinamide adenine dinucleotide phosphate + hydrogenphosphate in the cytosol. Lysine biosynthesis AAA pathway 2/AcetylCoA to Lysine, encoded by g.1979.peg.1312.
- Water + N6-Acetyl-LL-2,6-diaminoheptanedioate ⇌ LL-2,6-Diaminoheptanedioate + Acetate in the cytosol. N-acetyl-L,L-diaminopimelate deacetylase (EC 3.5.1.47), encoded by 525246.3.2073_17.peg.
- LL-2,6-Diaminoheptanedioate ⇌ meso-2,6-Diaminoheptanedioate in the cytosol. diaminopimelate epimerase (EC 5.1.1.7), encoded by 525246.3.1537.peg.
- meso-2,6-Diaminoheptanedioate + proton → Carbon dioxide + L-lysine in the cytosol. diaminopimelate decarboxylase (EC 4.1.1.20), encoded by 525246.3.1697_21.peg.
- Water + N-Succinyl-LL-2,6-diaminoheptanedioate → LL-2,6-Diaminoheptanedioate + Succinate in the cytosol. succinyl-diaminopimelate desuccinylase (EC 3.5.1.18), encoded by 525246.3.890.peg.